A KEGG organism pathway
Organism: Blastomonas sp. RAC04 (Prokaryotes > Bacteria > Alphaproteobacteria > Blastomonas)
Projected from a reference pathway through KEGG orthologs, so not all of it need apply to this organism.

[Reactions]
di-trans,poly-cis-Undecaprenyl diphosphate => di-trans,poly-cis-Undecaprenyl phosphate. di-trans,poly-cis-Undecaprenyl diphosphate + H2O <=> di-trans,poly-cis-Undecaprenyl phosphate + Orthophosphate (R05627, EC 3.6.1.27). Catalysed by undecaprenyl-diphosphatase: uppP (BSY18_2771).

The pathway described above: Teichoic acid biosynthesis - Blastomonas sp. RAC04
KEGG pathway blas00552
Class: Metabolism > Glycan biosynthesis and metabolism
